Organism: Isoalcanivorax pacificus W11-5. Proteins placed by automatic annotation (unreviewed entries).

Sub-pathway: FAD from FMN
Step 1 of 1: FAD synthase (EC 2.7.7.2); riboflavin kinase (EC 2.7.1.26). Genes: S7S_03200 (A0A0B4XL22)
  FMN + ATP + H(+) = FAD + diphosphate [RHEA:17237]
  riboflavin + ATP = FMN + ADP + H(+) [RHEA:14357]

Pathway: FAD biosynthesis (cofactor biosynthesis) in Isoalcanivorax pacificus W11-5.
